Citrate cycle (TCA cycle) - Dactylosporangium aurantiacum
KEGG pathway daur00020
Organism: Dactylosporangium aurantiacum (Prokaryotes > Bacteria > Actinomycetota > Dactylosporangium)
The steps and any description are KEGG's general ones. This genome's genes are matched to them by orthology.
Class: Metabolism > Carbohydrate metabolism

Citrate cycle (TCA cycle, Krebs cycle) (module M00009, complete in this genome)
Step 1: Acetyl-CoA + Oxaloacetate <=> Citrate. Citrate + CoA <=> Acetyl-CoA + H2O + Oxaloacetate (R00351, EC 2.3.3.1). Catalysed by citrate synthase: Daura_10850, Daura_34720, Daura_49100.
Step 2: Citrate <=> Isocitrate. Citrate <=> cis-Aconitate + H2O (R01325, EC 4.2.1.3). Catalysed by aconitate hydratase A / 2-methylisocitrate dehydratase: Daura_09785. Then: Isocitrate <=> cis-Aconitate + H2O (R01900, EC 4.2.1.3). Catalysed by aconitate hydratase A / 2-methylisocitrate dehydratase: Daura_09785. Alternatively: Citrate <=> Isocitrate (R01324, EC 4.2.1.3). Catalysed by aconitate hydratase A / 2-methylisocitrate dehydratase: Daura_09785.
Step 3: Isocitrate => 2-Oxoglutarate. Isocitrate + NADP+ <=> Oxalosuccinate + NADPH + H+ (R01899, EC 1.1.1.42). Catalysed by isocitrate dehydrogenase: Daura_31585, Daura_47590. Then: Oxalosuccinate <=> 2-Oxoglutarate + CO2 (R00268, EC 1.1.1.42). Catalysed by isocitrate dehydrogenase: Daura_31585, Daura_47590. Alternatively: Isocitrate + NADP+ <=> 2-Oxoglutarate + CO2 + NADPH + H+ (R00267, EC 1.1.1.42). Catalysed by isocitrate dehydrogenase: Daura_31585, Daura_47590.
Step 4: 2-Oxoglutarate + Enzyme N6-(lipoyl)lysine => [Dihydrolipoyllysine-residue succinyltransferase] S-succinyldihydrolipoyllysine. 2-Oxoglutarate + Thiamin diphosphate <=> 3-Carboxy-1-hydroxypropyl-ThPP + CO2 (R00621, EC 1.2.4.2). Catalysed by multifunctional 2-oxoglutarate metabolism enzyme: Daura_05350. Then: 3-Carboxy-1-hydroxypropyl-ThPP + Enzyme N6-(lipoyl)lysine <=> [Dihydrolipoyllysine-residue succinyltransferase] S-succinyldihydrolipoyllysine + Thiamin diphosphate (R03316, EC 1.2.4.2). Catalysed by multifunctional 2-oxoglutarate metabolism enzyme: Daura_05350. Alternatively: 2-Oxoglutarate + Enzyme N6-(lipoyl)lysine <=> [Dihydrolipoyllysine-residue succinyltransferase] S-succinyldihydrolipoyllysine + CO2 (R01700, EC 1.2.4.2). Catalysed by multifunctional 2-oxoglutarate metabolism enzyme: Daura_05350.
Step 5: [Dihydrolipoyllysine-residue succinyltransferase] S-succinyldihydrolipoyllysine <=> Succinyl-CoA + Enzyme N6-(dihydrolipoyl)lysine. Succinyl-CoA + Enzyme N6-(dihydrolipoyl)lysine <=> CoA + [Dihydrolipoyllysine-residue succinyltransferase] S-succinyldihydrolipoyllysine (R02570, EC 2.3.1.61). Catalysed by 2-oxoglutarate dehydrogenase E2 component (dihydrolipoamide succinyltransferase): Daura_17670; multifunctional 2-oxoglutarate metabolism enzyme: Daura_05350.
Step 6: Enzyme N6-(dihydrolipoyl)lysine <=> Enzyme N6-(lipoyl)lysine. Enzyme N6-(dihydrolipoyl)lysine + NAD+ <=> Enzyme N6-(lipoyl)lysine + NADH + H+ (R07618, EC 1.8.1.4). Catalysed by dihydrolipoyl dehydrogenase: lpdA (Daura_42905), lpdA (Daura_43315).
Alternative to steps 4-5: 2-Oxoglutarate <=> Succinyl-CoA. 2 Reduced ferredoxin + Succinyl-CoA + CO2 + 2 H+ <=> 2 Oxidized ferredoxin + 2-Oxoglutarate + CoA (R01197, EC 1.2.7.11, 1.2.7.3). Catalysed by 2-oxoglutarate/2-oxoacid ferredoxin oxidoreductase subunit alpha: Daura_03460, Daura_27395; 2-oxoglutarate/2-oxoacid ferredoxin oxidoreductase subunit beta: Daura_03455, Daura_27390; 2-oxoglutarate ferredoxin oxidoreductase subunit delta: Daura_27380.
Step 7: Succinyl-CoA <=> Succinate. ATP + Succinate + CoA <=> ADP + Orthophosphate + Succinyl-CoA (R00405, EC 6.2.1.5). Catalysed by succinyl-CoA synthetase alpha subunit: sucD (Daura_47630); succinyl-CoA synthetase beta subunit: sucC (Daura_47635).
Step 8: Succinate <=> Fumarate. Quinone + Succinate <=> Hydroquinone + Fumarate (R02164, EC 1.3.5.1). Catalysed by succinate dehydrogenase flavoprotein subunit: Daura_04855, Daura_14160; succinate dehydrogenase iron-sulfur subunit: Daura_04850, Daura_14165; succinate dehydrogenase cytochrome b subunit: Daura_14155.
Step 9: Fumarate <=> (S)-Malate. (S)-Malate <=> Fumarate + H2O (R01082, EC 4.2.1.2). Catalysed by fumarate hydratase, class I: Daura_01475; fumarate hydratase, class II: Daura_01520, fumC (Daura_28245).
Step 10: (S)-Malate <=> Oxaloacetate. (S)-Malate + NAD+ <=> Oxaloacetate + NADH + H+ (R00342, EC 1.1.1.37). Catalysed by malate dehydrogenase: Daura_33715.

Pyruvate oxidation, pyruvate => acetyl-CoA (module M00307, complete in this genome)
Step 1: Pyruvate + Thiamin diphosphate => 2-(alpha-Hydroxyethyl)thiamine diphosphate. Pyruvate + Thiamin diphosphate <=> 2-(alpha-Hydroxyethyl)thiamine diphosphate + CO2 (R00014, EC 1.2.4.1). Catalysed by pyruvate dehydrogenase E1 component subunit alpha: pdhA (Daura_21480); pyruvate dehydrogenase E1 component subunit beta: Daura_21475; pyruvate dehydrogenase E1 component: aceE (Daura_43615).
Step 2: 2-(alpha-Hydroxyethyl)thiamine diphosphate + Enzyme N6-(lipoyl)lysine <=> [Dihydrolipoyllysine-residue acetyltransferase] S-acetyldihydrolipoyllysine + Thiamin diphosphate (R03270, EC 1.2.4.1). Catalysed by pyruvate dehydrogenase E1 component subunit alpha: pdhA; pyruvate dehydrogenase E1 component subunit beta: Daura_21475; pyruvate dehydrogenase E1 component: aceE.
Step 3: [Dihydrolipoyllysine-residue acetyltransferase] S-acetyldihydrolipoyllysine <=> Acetyl-CoA + Enzyme N6-(dihydrolipoyl)lysine. Acetyl-CoA + Enzyme N6-(dihydrolipoyl)lysine <=> CoA + [Dihydrolipoyllysine-residue acetyltransferase] S-acetyldihydrolipoyllysine (R02569, EC 2.3.1.12). Catalysed by pyruvate dehydrogenase E2 component (dihydrolipoyllysine-residue acetyltransferase): sucB (Daura_43320).
Alternative to steps 1-3: Pyruvate => Acetyl-CoA. Pyruvate + CoA + NAD+ <=> Acetyl-CoA + CO2 + NADH + H+ (R00209, EC 1.2.1.104). Catalysed by pyruvate dehydrogenase E1 component subunit alpha: pdhA; pyruvate dehydrogenase E1 component subunit beta: Daura_21475; pyruvate dehydrogenase E1 component: aceE; dihydrolipoyl dehydrogenase: lpdA; pyruvate dehydrogenase E2 component (dihydrolipoyllysine-residue acetyltransferase): sucB. Alternatively: 2 Reduced ferredoxin + Acetyl-CoA + CO2 + 2 H+ <=> 2 Oxidized ferredoxin + Pyruvate + CoA (R01196, EC 1.2.7.11). Catalysed by 2-oxoglutarate/2-oxoacid ferredoxin oxidoreductase subunit alpha: Daura_03460, Daura_27395; 2-oxoglutarate/2-oxoacid ferredoxin oxidoreductase subunit beta: Daura_03455, Daura_27390.
Step 4: Enzyme N6-(dihydrolipoyl)lysine <=> Enzyme N6-(lipoyl)lysine. Reaction R07618 (lpdA), as in step 6 of module M00009.

Further reactions
Oxaloacetate => Phosphoenolpyruvate. GTP + Oxaloacetate <=> GDP + Phosphoenolpyruvate + CO2 (R00431, EC 4.1.1.32). Catalysed by phosphoenolpyruvate carboxykinase (GTP): Daura_04650.
Oxaloacetate => Phosphoenolpyruvate. ITP + Oxaloacetate <=> IDP + Phosphoenolpyruvate + CO2 (R00726, EC 4.1.1.32). Catalysed by phosphoenolpyruvate carboxykinase (GTP): Daura_04650.
Pyruvate => Oxaloacetate. ATP + Pyruvate + HCO3- <=> ADP + Orthophosphate + Oxaloacetate (R00344, EC 6.4.1.1). Catalysed by pyruvate carboxylase subunit A: Daura_00165.

Modules complete in this genome
Citrate cycle, first carbon oxidation, oxaloacetate => 2-oxoglutarate (M00010)
Citrate cycle, second carbon oxidation, 2-oxoglutarate => oxaloacetate (M00011)
Gluconeogenesis, oxaloacetate => fructose-6P (M00003)
Citrate cycle (TCA cycle, Krebs cycle) (M00009)
Pyruvate oxidation, pyruvate => acetyl-CoA (M00307)
